Carbohydrates and related molecules in Halobacillus karajensis DSM 14948
Subsystem of EMBL GEMs Halobacillus karajensis DSM 14948, a genome-scale metabolic model of Halobacillus karajensis DSM 14948. It holds 14 reactions and 19 genes.
The model file names no subsystems; reactions are grouped by the subsystem or pathway that their identifiers have in BiGG, VMH, KEGG or MetaCyc, so a group may be only a fragment of its pathway.

- H2O + Nicotinamide adenine dinucleotide + Propanal → 2 H+ + Nicotinamide adenine dinucleotide - reduced + Propionate (n-C3:0) in the cytosol. Aldehyde dehydrogenase  propanal  NAD, encoded by WP_035507619.1 or WP_035511254.1.
- H2O + Nicotinamide adenine dinucleotide + Hexanal → 2 H+ + Hexanoate (n-C6:0) + Nicotinamide adenine dinucleotide - reduced in the cytosol. Aldehyde dehydrogenase  hexanal  NAD (EC 1.2.1.3, 1.2.1.36, 1.2.1.48), encoded by WP_035507619.1 or WP_035511254.1.
- L-Arabinose + H+ + Nicotinamide adenine dinucleotide phosphate - reduced ⇌ Nicotinamide adenine dinucleotide phosphate + L Arabinitol in the cytosol. Arabinose reductase (EC 1.1.1.2, 1.1.1.21), encoded by WP_035511007.1.
- H2O + Formamide → Formate + Ammonium in the cytosol. FORAMD (EC 3.5.1.49), no gene assigned.
- D-Glucarate → H2O + 5 Dehydro 4 deoxy D glucarate in the cytosol. Glucarate dehydratase (EC 4.2.1.40), encoded by WP_074735491.1.
- 5 Dehydro 4 deoxy D glucarate → Pyruvate + 2 Hydroxy 3 oxopropanoate in the cytosol. 5 dehydro 4 deoxyglucarate aldolase (EC 4.1.2.20), no gene assigned.
- (R)-Glycerate + Nicotinamide adenine dinucleotide ⇌ H+ + Nicotinamide adenine dinucleotide - reduced + 2 Hydroxy 3 oxopropanoate in the cytosol. 2 hydroxy 3 oxopropionate reductase  NAD (EC 1.1.1, 1.1.1.60), encoded by WP_035510487.1.
- 2 Glyoxylate + H+ → CO2 + 2 Hydroxy 3 oxopropanoate in the cytosol. Glyoxalate carboligase (EC 4.1.1.47), encoded by WP_074734129.1.
- ATP + D Gluconate → 6-Phospho-D-gluconate + ADP + H+ in the cytosol. Gluconokinase (EC 2.7.1.12), encoded by WP_035507139.1.
- ATP + 2-Inosose → ADP + Dihydroxyacetone phosphate + 2 H+ + Malonate semialdehyde in the cytosol. Inositol catabolic reactions  lumped, encoded by WP_051744108.1 and WP_074734602.1 and WP_074735789.1 and WP_074735791.1 and WP_074735803.1.
- 3 H2O + Alpha L Arabinan → 3 L-Arabinose in the extracellular space. Alpha N arabinofuranosidase, encoded by WP_074735477.1 or WP_074735485.1.
- 2-Methylcitrate ⇌ Methylisocitrate in the cytosol. Methyl cis aconitase, encoded by WP_074734693.1.
- Flavin adenine dinucleotide reduced [cytosol] + 2 H+ [extracellular space] + Menaquinone 7 [cytosol] → Flavin adenine dinucleotide oxidized [cytosol] + 2 H+ [cytosol] + Menaquinol 7 [cytosol]. Succinate dehydrogenase, encoded by WP_035509514.1 and WP_035509519.1 and WP_074733403.1.
- H+ + L-tartrate → CO2 + (R)-Glycerate in the cytosol. Tartrate decarboxylase (EC 4.1.1.73), encoded by WP_035506264.1.

Genes: WP_035507619.1, WP_035511254.1, WP_035511007.1, WP_074735491.1, WP_074734129.1, WP_035507139.1, WP_035510487.1, WP_051744108.1, WP_074734602.1, WP_074735789.1, WP_074735791.1, WP_074735803.1, WP_074735477.1, WP_074735485.1, WP_074734693.1, WP_035509514.1, WP_035509519.1, WP_074733403.1, WP_035506264.1